TRNA-queuosine biosynthesis in Marinomonas communis

Class: tRNA modification. Proteins placed by automatic annotation (unreviewed entries).

Member: preQ1 synthase (EC 1.7.1.13). Genes: queF (C8D85_0627, A0A4R6X882)
  7-aminomethyl-7-carbaguanine + 2 NADP(+) = 7-cyano-7-carbaguanine + 2 NADPH + 3 H(+) [RHEA:13409]
Member: tRNA-guanosine(34) preQ1 transglycosylase (EC 2.4.2.29). Genes: tgt (C8D85_3056, A0A4R6X338)
  7-aminomethyl-7-carbaguanine + guanosine(34) in tRNA = 7-aminomethyl-7-carbaguanosine(34) in tRNA + guanine [RHEA:24104]
Member: S-adenosylmethionine:tRNA ribosyltransferase-isomerase (EC 2.4.99.17). Genes: queA (C8D85_3055, A0A4R6X9L7)
  7-aminomethyl-7-carbaguanosine(34) in tRNA + S-adenosyl-L-methionine = epoxyqueuosine(34) in tRNA + adenine + L-methionine + 2 H(+) [RHEA:32155]
Member: epoxyqueuosine reductase (EC 1.17.99.6). Genes: queG (C8D85_2332, A0A4R6X7G2)
  epoxyqueuosine(34) in tRNA + AH2 = queuosine(34) in tRNA + A + H2O [RHEA:32159]
